MapMan bin: Cell cycle organisation > mitosis and meiosis > meiotic recombination > meiotic crossover > class I interference-sensitive crossover pathway > DNA helicase (RCK/MER3)
Species: Actinidia chinensis
Database: MapMan bin assignment (PLAZA 5.0)
Identifier: 13.3.5.5.1.1
Parent bin: Cell cycle organisation > mitosis and meiosis > meiotic recombination > meiotic crossover > class I interference-sensitive crossover pathway

Genes assigned to this bin (1):
- Actinidia35761
